Organism: Ceratophyllum demersum
Source: MapMan bin assignment (PLAZA 5.0)

Beta-ring (3):
CDE11G0768, CDE02G4537, CDE11G1108

Beta-ring (1):
CDE02G2271

Epsilon-ring (1):
CDE02G4052

Subgroup 4 (1):
CDE06G1242

MapMan bin: Secondary metabolism > terpenoids > carotenoid biosynthesis > xanthophylls > carotenoid hydroxylase activities
Identifier: 9.1.6.2.1
Parent bin: Secondary metabolism > terpenoids > carotenoid biosynthesis > xanthophylls
Child terms with annotated genes: Secondary metabolism > terpenoids > carotenoid biosynthesis > xanthophylls > carotenoid hydroxylase activities > carotenoid beta-ring hydroxylase (BCH) (3); Secondary metabolism > terpenoids > carotenoid biosynthesis > xanthophylls > carotenoid hydroxylase activities > carotenoid beta-ring hydroxylase (LUT5) (1); Secondary metabolism > terpenoids > carotenoid biosynthesis > xanthophylls > carotenoid hydroxylase activities > carotenoid epsilon-ring hydroxylase (LUT1) (1); Secondary metabolism > terpenoids > carotenoid biosynthesis > xanthophylls > carotenoid hydroxylase activities > carotenoid hydroxylase (1)
